Organism: Psychrobacter phenylpyruvicus. Proteins placed by automatic annotation (unreviewed entries).

Sub-pathway: (S)-ureidoglycolate from allantoate (aminidohydrolase route)
Step 1 of 1: allantoicase (EC 3.5.3.4). Genes: alc (NCTC10526_01188, A0A379LM33)
  allantoate + H2O = (S)-ureidoglycolate + urea [RHEA:11016]

Pathway: (S)-allantoin degradation (nitrogen metabolism) in Psychrobacter phenylpyruvicus.
